# RNA processing > pre-mRNA splicing > spliceosome-associated non-snRNP factor activities > splicing factor (SLU7)

Organism: Olea europaea
Source: MapMan bin assignment (PLAZA 5.0)

Genes assigned to this bin (2):
- Oeu040987.2
- Oeu027307.1

Identifier: 16.2.6.9
Parent bin: RNA processing > pre-mRNA splicing > spliceosome-associated non-snRNP factor activities
